jasmonoyl-L-isoleucine inactivation

Organism: Nelumbo nucifera
Source: SacredlotusCyc enzyme list, placed on PMN pathways by enzyme name (computationally predicted pathway/genome database)

Steps:
1. (+)-7-epi-jasmonoyl-L-isoleucine + NADPH + dioxygen + H+ => (+)-7-epi-12-hydroxyjasmonoyl-L-isoleucine + NADP+ + H2O (EC 1.14.13; RXN-12421)
   enzyme: jasmonoyl-L-amino acid 12-hydroxylase, encoded by LOC104592904, LOC104592906, LOC104612965, LOC109114122, LOC104590310, LOC104589612, LOC104589613, LOC104590266, LOC104590309, LOC104590311, LOC104591104, LOC104591160
2. (+)-7-epi-12-hydroxyjasmonoyl-L-isoleucine + a reduced [NADPH-hemoprotein reductase] + dioxygen => (+)-7-epi-12-oxojasmonoyl-L-isoleucine + an oxidized [NADPH-hemoprotein reductase] + 2 H2O (RXN-18479)
   no enzyme is linked to this step in the database
3. (+)-7-epi-12-oxojasmonoyl-L-isoleucine + a reduced [NADPH-hemoprotein reductase] + dioxygen => (+)-7-epi-12-hydroxy-12-oxojasmonoyl-L-isoleucine + H2O + an oxidized [NADPH-hemoprotein reductase] + H+ (RXN-18480)
   no enzyme is linked to this step in the database
4. (+)-7-epi-12-hydroxyjasmonoyl-L-isoleucine + H2O => cis-tuberonic acid + L-isoleucine (EC 3.5.1.127; RXN-18481)
   enzyme: jasmonoyl-L-isoleucine hydrolase, encoded by LOC104593180, LOC104587539, LOC104588209, LOC104595708, LOC104605775, LOC104605777, LOC104607952
   follows step 1
5. UDP-α-D-glucose + cis-tuberonic acid => cis-tuberonic acid glucoside + UDP + H+ (EC 2.4.1.-; RXN-18482)
   no enzyme is linked to this step in the database
6. tuberonic acid + 3'-phosphoadenylyl-sulfate => adenosine 3',5'-bisphosphate + a 12-hydroxyjasmonate sulfate + H+ (EC 2.8.2; RXN-10451)
   enzyme: 12-hydroxyjasmonate sulfotransferase, encoded by LOC104599881, LOC104607857
   follows step 4

Genes (21): LOC104592904, LOC104592906, LOC104612965, LOC109114122, LOC104590310, LOC104589612, LOC104589613, LOC104590266, LOC104590309, LOC104590311, LOC104591104, LOC104591160, LOC104593180, LOC104587539, LOC104588209, LOC104595708, LOC104605775, LOC104605777, LOC104607952, LOC104599881, LOC104607857

Identifier: PWY-7859
Pathway class: Metabolite Inactivation
Linked pathways: (+)-7-epi-jasmonoyl-L-isoleucine -> jasmonoyl-amino acid conjugates biosynthesis I
Expected taxonomic range: Viridiplantae
Expected taxonomic range: Viridiplantae
References: PMID 27459369, 17995915, 21576464, 25210037, 24467969, 12637544

Summary (from the reference record of this pathway):
Jasmonates, including the conjugate jasmonoyl-L-isoleucine (JA-ILe), are an important class of compounds, related to jasmonic acid, found in many, if not all, plant species. These compounds may participate in a number of biological processes including resistance to herbivores and some pathogens, senescence, reproductive development, and protection against ozone [PMID 16807821, 17513307, 19025383]. The hormonal action of jasmonate is controlled by the precise balance between its biosynthesis and inactivation. One of the main inactivation pathways is the oxidation of jasmonoyl-L-isoleucine at the C-12 position. Three successive oxidation steps, catalyzed by cytochromes P450 CYP94B3 and CYP94C1, can convert the compound to (+)-7-epi-12-hydroxyjasmonoyl-L-isoleucine (12-OHJA), (+)-7-epi-12-oxojasmonoyl-L-isoleucine and (+)-7-epi-12-hydroxy-12-oxojasmonoyl-L-isoleucine [PMID 22215670, 26164240]. The biological role of 12-OHJA is ambiguous. It has been shown to induce tuber formation in potatoes. It appears not to effect root growth and germination in tomato [PMID 17995915], although it does prompt distinct sets of transcriptional changes in that plant [PMID 17995915]. 12OH-JA-Ile is less effective than JA-Ile in promoting COI1-JAZ interaction, although it still maintains some activity as a receptor ligand [PMID 21576464]. 12COOH-JA-Ile, on the other hand, is completely inactive in promoting COI1-JAZ interaction [PMID 25210037]. A branching point exists at the level of (+)-7-epi-12-hydroxyjasmonoyl-L-isoleucine due to the action of hydrolases encoded by the ILL4 and ILL6 genes, which liberate the isoleucyl group, generating cis-tuberonic acid, which so far appears to be inactive. cis-tuberonic acid is known to be sulfated into a 12-hydroxyjasmonate sulfate (12-OHJA) [PMID 17995915] and glucosylated into cis-tuberonic acid glucoside [PMID 24467969]. No biological activity has been attributed to the sulfated 12-OHJA derivative. Unlike methyl JA, a 12-hydroxyjasmonate sulfate does not inhibit germination or root elongation in tomato seedlings [PMID 17995915]. Its fate is also not clear, but it is not likely to be a hydrolyzable storage form of hydroxyjasmonate because the Arabidopsis genome is not predicted to encode sulfatases [PMID 12637544].
